Pathway: RNA polymerase - Roseiflexus castenholzii
KEGG pathway rca03020
Organism: Roseiflexus castenholzii (Prokaryotes > Bacteria > Chloroflexota > Roseiflexus)
Projected from a reference pathway through KEGG orthologs, so not all of it need apply to this organism.
Class: Genetic Information Processing > Transcription

Genes:
Rcas_1598: DNA-directed RNA polymerase, beta subunit [K03043; EC 2.7.7.6]
Rcas_1597: DNA-directed RNA polymerase, beta' subunit [K03046; EC 2.7.7.6]
Rcas_3999: DNA-directed RNA polymerase, alpha subunit [K03040; EC 2.7.7.6]
